Photosynthesis > calvin cycle > ribulose-1,5-bisphosphat carboxylase/oxygenase (RuBisCo) activity > RuBisCo regulation > rbcL-mRNA stability factor (MRL1)
Quercus lobata, MapMan bin assignment (PLAZA 5.0)

Identifier: 1.2.1.3.5
Parent bin: Photosynthesis > calvin cycle > ribulose-1,5-bisphosphat carboxylase/oxygenase (RuBisCo) activity > RuBisCo regulation

Genes assigned to this bin (1):
- MRL1 (Pentatricopeptide repeat (PPR) superfamily protein)
